Receptor: K4CRU9
Organism: Solanum lycopersicum

Ligands in cell-cell communication lists:
- GPA1 (Guanine nucleotide-binding protein alpha-1 subunit): listed by PlantPhoneDB; from orthologs
- HSC80 (Heat shock cognate protein 80): listed by PlantPhoneDB; from orthologs
- K4ASZ8: listed by PlantPhoneDB; from orthologs
- K4AVQ8: listed by PlantPhoneDB; from orthologs
- K4BA04: listed by PlantPhoneDB; from orthologs
- K4BEL1: listed by PlantPhoneDB; from orthologs
- K4BN76: listed by PlantPhoneDB; from orthologs
- K4BNY3: listed by PlantPhoneDB; from orthologs
- K4BUW7: listed by PlantPhoneDB; from orthologs
- K4BVN6: listed by PlantPhoneDB; from orthologs
- K4BW50: listed by PlantPhoneDB; from orthologs
- K4C3T2: listed by PlantPhoneDB; from orthologs
- K4C3T4: listed by PlantPhoneDB; from orthologs
- K4C591: listed by PlantPhoneDB; from orthologs
- K4CHI8: listed by PlantPhoneDB; from orthologs
- K4CKR2: listed by PlantPhoneDB; from orthologs
- K4CTP5: listed by PlantPhoneDB; from orthologs
- K4CWU8: listed by PlantPhoneDB; from orthologs
- K4CXH9: listed by PlantPhoneDB; from orthologs
- K4CXW2: listed by PlantPhoneDB; from orthologs
- K4DF65: listed by PlantPhoneDB; from orthologs
- K4DHR7: listed by PlantPhoneDB; from orthologs
- K4DHS4: listed by PlantPhoneDB; from orthologs
- LOC101265661: listed by PlantPhoneDB; from orthologs
- Q6UJX4: listed by PlantPhoneDB; from orthologs
- UBI3 (Ubiquitin-ribosomal protein eS31 fusion protein): listed by PlantPhoneDB; from orthologs